MapMan bin: Protein homeostasis > ubiquitin-proteasome system > ubiquitin-fold protein conjugation > Cullin-based ubiquitylation complexes > CUL3-BTB E3 ubiquitin ligase complexes > BTB/POZ substrate adaptor activities
Species: Trifolium pratense
Database: MapMan bin assignment (PLAZA 5.0)
Identifier: 19.2.2.8.2.2
Parent bin: Protein homeostasis > ubiquitin-proteasome system > ubiquitin-fold protein conjugation > Cullin-based ubiquitylation complexes > CUL3-BTB E3 ubiquitin ligase complexes
Child terms with annotated genes: Protein homeostasis > ubiquitin-proteasome system > ubiquitin-fold protein conjugation > Cullin-based ubiquitylation complexes > CUL3-BTB E3 ubiquitin ligase complexes > BTB/POZ substrate adaptor activities > substate adaptor (NPH3) (2); Protein homeostasis > ubiquitin-proteasome system > ubiquitin-fold protein conjugation > Cullin-based ubiquitylation complexes > CUL3-BTB E3 ubiquitin ligase complexes > BTB/POZ substrate adaptor activities > substrate adaptor (DOT3) (1); Protein homeostasis > ubiquitin-proteasome system > ubiquitin-fold protein conjugation > Cullin-based ubiquitylation complexes > CUL3-BTB E3 ubiquitin ligase complexes > BTB/POZ substrate adaptor activities > substrate adaptor (SETH6) (2); Protein homeostasis > ubiquitin-proteasome system > ubiquitin-fold protein conjugation > Cullin-based ubiquitylation complexes > CUL3-BTB E3 ubiquitin ligase complexes > BTB/POZ substrate adaptor activities > substate adaptor (LRB) (2); Protein homeostasis > ubiquitin-proteasome system > ubiquitin-fold protein conjugation > Cullin-based ubiquitylation complexes > CUL3-BTB E3 ubiquitin ligase complexes > BTB/POZ substrate adaptor activities > substate adaptor (FBL) (1); Protein homeostasis > ubiquitin-proteasome system > ubiquitin-fold protein conjugation > Cullin-based ubiquitylation complexes > CUL3-BTB E3 ubiquitin ligase complexes > BTB/POZ substrate adaptor activities > substate adaptor (BT) (2); Protein homeostasis > ubiquitin-proteasome system > ubiquitin-fold protein conjugation > Cullin-based ubiquitylation complexes > CUL3-BTB E3 ubiquitin ligase complexes > BTB/POZ substrate adaptor activities > substate adaptor (BPH1) (2); Protein homeostasis > ubiquitin-proteasome system > ubiquitin-fold protein conjugation > Cullin-based ubiquitylation complexes > CUL3-BTB E3 ubiquitin ligase complexes > BTB/POZ substrate adaptor activities > substrate adaptor (BPM) (5); Protein homeostasis > ubiquitin-proteasome system > ubiquitin-fold protein conjugation > Cullin-based ubiquitylation complexes > CUL3-BTB E3 ubiquitin ligase complexes > BTB/POZ substrate adaptor activities > substrate adaptor (AHT) (6); Protein homeostasis > ubiquitin-proteasome system > ubiquitin-fold protein conjugation > Cullin-based ubiquitylation complexes > CUL3-BTB E3 ubiquitin ligase complexes > BTB/POZ substrate adaptor activities > substrate adaptor (NPY) (3); Protein homeostasis > ubiquitin-proteasome system > ubiquitin-fold protein conjugation > Cullin-based ubiquitylation complexes > CUL3-BTB E3 ubiquitin ligase complexes > BTB/POZ substrate adaptor activities > substrate adaptor (NCL/NCH) (1)

Protein homeostasis > ubiquitin-proteasome system > ubiquitin-fold protein conjugation > Cullin-based ubiquitylation complexes > CUL3-BTB E3 ubiquitin ligase complexes > BTB/POZ substrate adaptor activities > substate adaptor (NPH3) (2):
TPR.G2840, TPR.G9484

Protein homeostasis > ubiquitin-proteasome system > ubiquitin-fold protein conjugation > Cullin-based ubiquitylation complexes > CUL3-BTB E3 ubiquitin ligase complexes > BTB/POZ substrate adaptor activities > substrate adaptor (DOT3) (1):
- TPR.G5563

Protein homeostasis > ubiquitin-proteasome system > ubiquitin-fold protein conjugation > Cullin-based ubiquitylation complexes > CUL3-BTB E3 ubiquitin ligase complexes > BTB/POZ substrate adaptor activities > substrate adaptor (SETH6) (2):
TPR.G33963, TPR.G9280

Protein homeostasis > ubiquitin-proteasome system > ubiquitin-fold protein conjugation > Cullin-based ubiquitylation complexes > CUL3-BTB E3 ubiquitin ligase complexes > BTB/POZ substrate adaptor activities > substate adaptor (LRB) (2):
TPR.G21286 TPR.G4735

Protein homeostasis > ubiquitin-proteasome system > ubiquitin-fold protein conjugation > Cullin-based ubiquitylation complexes > CUL3-BTB E3 ubiquitin ligase complexes > BTB/POZ substrate adaptor activities > substate adaptor (FBL) (1):
TPR.G19544

Protein homeostasis > ubiquitin-proteasome system > ubiquitin-fold protein conjugation > Cullin-based ubiquitylation complexes > CUL3-BTB E3 ubiquitin ligase complexes > BTB/POZ substrate adaptor activities > substate adaptor (BT) (2):
- TPR.G34861
- TPR.G37518

Protein homeostasis > ubiquitin-proteasome system > ubiquitin-fold protein conjugation > Cullin-based ubiquitylation complexes > CUL3-BTB E3 ubiquitin ligase complexes > BTB/POZ substrate adaptor activities > substate adaptor (BPH1) (2):
TPR.G21552, TPR.G14830

Protein homeostasis > ubiquitin-proteasome system > ubiquitin-fold protein conjugation > Cullin-based ubiquitylation complexes > CUL3-BTB E3 ubiquitin ligase complexes > BTB/POZ substrate adaptor activities > substrate adaptor (BPM) (5):
TPR.G17877, TPR.G32825, TPR.G11682, TPR.G10323, TPR.G1544

Protein homeostasis > ubiquitin-proteasome system > ubiquitin-fold protein conjugation > Cullin-based ubiquitylation complexes > CUL3-BTB E3 ubiquitin ligase complexes > BTB/POZ substrate adaptor activities > substrate adaptor (AHT) (6):
- TPR.G31619
- TPR.G6334
- TPR.G1305
- TPR.G17931
- TPR.G7298
- TPR.G13477

Protein homeostasis > ubiquitin-proteasome system > ubiquitin-fold protein conjugation > Cullin-based ubiquitylation complexes > CUL3-BTB E3 ubiquitin ligase complexes > BTB/POZ substrate adaptor activities > substrate adaptor (NPY) (3):
- TPR.G20966
- TPR.G27087
- TPR.G38924

Protein homeostasis > ubiquitin-proteasome system > ubiquitin-fold protein conjugation > Cullin-based ubiquitylation complexes > CUL3-BTB E3 ubiquitin ligase complexes > BTB/POZ substrate adaptor activities > substrate adaptor (NCL/NCH) (1):
- TPR.G20951
